Chlorella Ohadii GEM (fayazsoleymani/c_ohadii_GEM): glycolysis I (from glucose 6-phosphate)
Organism: Chlorella ohadii
11 reactions and 25 genes.
The model file names no subsystems; reactions are grouped by the subsystem or pathway that their identifiers have in BiGG, VMH, KEGG or MetaCyc, so a group may be only a fragment of its pathway.

- ATP + 3-phospho-D-glycerate → 3-phospho-D-glyceroyl phosphate + ADP in the chloroplast. phosphoglycerate kinase;3-phosphoglycerate kinase (EC 2.7.2.3), encoded by KAI7844575.1 or KAI7841103.1. KEGG R01512.
- D-glyceraldehyde 3-phosphate → glycerone phosphate in the chloroplast. triosephosphate isomerase;D-glyceraldehyde-3-phosphate aldose-ketose-isomerase;triose phosphate isomerase;triose-phosphate isomerase, encoded by KAI7844483.1 or KAI7844482.1 or KAI7837786.1.
- D-glyceraldehyde 3-phosphate + glycerone phosphate → beta-D-fructose 1,6-bisphosphate in the chloroplast. fructose-1,6-bisphosphate aldolase;D-fructose-1,6-bisphosphate D-glyceraldehyde-3-phosphate-lyase (glycerone-phosphate-forming);fructose bisphosphate aldolase;fructose-bisphosphate aldolase;D-fructose 1,6-bisphosphate aldolase (EC 4.1.2.13), encoded by KAI7838012.1 or KAI7844816.1 or KAI7840764.1 or KAI7838013.1 or KAI7840511.1. KEGG R01068.
- beta-D-fructose 1,6-bisphosphate [chloroplast] + H2O [chloroplast] → pmet_F16BDEPHOS-RXN [0]. fructose-1,6-bisphosphatase;fructose 1,6-bisphosphatase;fructose-1,6-biphosphate phosphatase (EC 3.1.3.11), encoded by KAI7841302.1 or KAI7838948.1 or (KAI7839213.1 and KAI7842573.1). KEGG R00762.
- ATP [chloroplast] + beta-D-fructofuranose 6-phosphate [chloroplast] + 0.000141032 prot_KAI7844818.1 [0] → beta-D-fructose 1,6-bisphosphate [chloroplast] + H+ [chloroplast] + ADP [chloroplast]. 6-phosphofructose kinase;6-phosphofructokinase (EC 2.7.1.11), encoded by KAI7838960.1. KEGG R00756.
- D-glyceraldehyde 3-phosphate → glycerone phosphate in the mitochondrion. triosephosphate isomerase;D-glyceraldehyde-3-phosphate aldose-ketose-isomerase;triose phosphate isomerase;triose-phosphate isomerase_mitochondrion, encoded by KAI7837786.1.
- 3-phospho-D-glyceroyl phosphate + NADH + H+ → NAD+ + phosphate + D-glyceraldehyde 3-phosphate in the cytoplasm. glyceraldehyde-3-phosphate dehydrogenase;NAD-dependent glyceraldehyde-3-phosphate dehydrogenase;glyceraldehyde 3-phosphate dehydrogenase;NAD+-dependent glyceraldehyde-3-phosphate dehydrogenase (EC 1.2.1.12), encoded by KAI7835402.1 or KAI7839438.1 or KAI7837751.1 or KAI7835403.1. KEGG R01061.
- D-glyceraldehyde 3-phosphate → glycerone phosphate in the cytoplasm. triosephosphate isomerase;D-glyceraldehyde-3-phosphate aldose-ketose-isomerase;triose phosphate isomerase;triose-phosphate isomerase_cytoplasm, encoded by KAI7844483.1 or KAI7844482.1.
- phosphoenolpyruvate + H2O → 2-phospho-D-glycerate in the cytoplasm. phosphoglycerate enolase;phosphopyruvate hydratase (EC 4.2.1.11), encoded by KAI7836164.1. KEGG R00658.
- 2-phospho-D-glycerate [cytoplasm] → pmet_3PGAREARR-RXN [0]. 2,3-bisphosphoglycerate-independent phosphoglycerate mutase;2,3-bisphosphoglycerate-dependent phosphoglycerate mutase;cofactor-independent phosphoglycerate mutase (EC 5.4.2.12), encoded by KAI7842857.1 or KAI7837955.1 or KAI7845742.1. KEGG R01518.
- D-glucopyranose-6-phosphate [cytoplasm] → pmet_PGLUCISOM-RXN [0]. glucose-6-phosphate isomerase;phosphoglucose isomerase;phosphohexose isomerase;glucose 6-phosphate isomerase;Glucose-6-phosphate isomerase (EC 5.3.1.9), encoded by KAI7835527.1 and KAI7837397.1. KEGG R00771. Closed in the default model.

Genes: KAI7844575.1, KAI7841103.1, KAI7844483.1, KAI7844482.1, KAI7837786.1, KAI7838960.1, KAI7842857.1, KAI7837955.1, KAI7845742.1, KAI7841302.1, KAI7838948.1, KAI7839213.1, KAI7842573.1, KAI7835402.1, KAI7839438.1, KAI7837751.1, KAI7835403.1, KAI7838012.1, KAI7844816.1, KAI7840764.1, KAI7838013.1, KAI7840511.1, KAI7836164.1, KAI7835527.1, KAI7837397.1